Organism: Actinomadura rudentiformis. Proteins placed by automatic annotation (unreviewed entries).

Sub-pathway: D-ribose 5-phosphate from beta-D-ribopyranose
Step 2 of 2: ribokinase (EC 2.7.1.15). Genes: rbsK (F8566_31010, A0A6H9YHI5)
  D-ribose + ATP = D-ribose 5-phosphate + ADP + H(+) [RHEA:13697]

Pathway: D-ribose degradation (carbohydrate metabolism) in Actinomadura rudentiformis.
